MapMan bin: Protein biosynthesis > organelle machinery > plastidial ribosome biogenesis > large ribosomal subunit proteome > component uL4c
Species: Glycine max
Database: MapMan bin assignment (MapMan store resource 533)
Identifier: 17.6.2.2.4
Parent bin: Protein biosynthesis > organelle machinery > plastidial ribosome biogenesis > large ribosomal subunit proteome

Genes assigned to this bin (2):
- LOC100790380 (50S ribosomal protein L4, chloroplastic)
- LOC100803701 (50S ribosomal protein L4, chloroplastic)
